A KEGG organism pathway
Organism: Tessaracoccus defluvii (Prokaryotes > Bacteria > Actinomycetota > Tessaracoccus)
Genes are placed on KEGG's reference pathway by orthology. The organism may not use every step.

[Reaction sequence 1]
1) D-Glucuronate <=> D-Fructuronate (R01482, EC 5.3.1.12). Catalysed by glucuronate isomerase: uxaC (H9L22_02320).
2) D-Fructuronate <=> D-Mannonate. D-Mannonate + NAD+ <=> D-Fructuronate + NADH + H+ (R02454, EC 1.1.1.57). Catalysed by fructuronate reductase: H9L22_02315.
3) D-Mannonate <=> 2-Dehydro-3-deoxy-D-gluconate. D-Mannonate <=> 2-Dehydro-3-deoxy-D-gluconate + H2O (R05606, EC 4.2.1.8). Catalysed by mannonate dehydratase: uxuA (H9L22_14875).
4) 2-Dehydro-3-deoxy-D-gluconate <=> 2-Dehydro-3-deoxy-6-phospho-D-gluconate. ATP + 2-Dehydro-3-deoxy-D-gluconate <=> ADP + 2-Dehydro-3-deoxy-6-phospho-D-gluconate (R01541, EC 2.7.1.45). Catalysed by 2-dehydro-3-deoxygluconokinase: H9L22_14575.
5) 2-Dehydro-3-deoxy-6-phospho-D-gluconate <=> Pyruvate + D-Glyceraldehyde 3-phosphate. 2-Dehydro-3-deoxy-6-phospho-D-gluconate <=> D-Glyceraldehyde 3-phosphate + Pyruvate (R05605, EC 4.1.2.14). Catalysed by 2-dehydro-3-deoxyphosphogluconate aldolase / (4S)-4-hydroxy-2-oxoglutarate aldolase: eda (H9L22_14570).

[Further reactions]
- UDP-glucose <=> UDP-glucuronate. UDP-glucose + H2O + 2 NAD+ <=> UDP-glucuronate + 2 NADH + 2 H+ (R00286, EC 1.1.1.22). Catalysed by UDPglucose 6-dehydrogenase: H9L22_12400.
- Xylitol <=> D-Xylulose. Xylitol + NAD+ <=> D-Xylulose + NADH + H+ (R01896, EC 1.1.1.14). Catalysed by L-iditol 2-dehydrogenase: H9L22_07000.
- D-Xylulose <=> D-Xylulose 5-phosphate. ATP + D-Xylulose <=> ADP + D-Xylulose 5-phosphate (R01639, EC 2.7.1.17). Catalysed by xylulokinase: xylB (H9L22_16805).
- D-Glucose 1-phosphate => UDP-glucose. UTP + D-Glucose 1-phosphate <=> Diphosphate + UDP-glucose (R00289, EC 2.7.7.9). Catalysed by UTP--glucose-1-phosphate uridylyltransferase: H9L22_11220.
- D-Galacturonate <=> D-Tagaturonate (R01983, EC 5.3.1.12). Catalysed by glucuronate isomerase: uxaC.
- L-Xylulose <=> L-Xylulose 1-phosphate. ATP + L-Xylulose <=> ADP + L-Xylulose 1-phosphate (R01902, EC 2.7.1.5). Catalysed by rhamnulokinase: H9L22_10145, H9L22_11865.
- L-Xylulose <=> L-Lyxose (R01906, EC 5.3.1.-). Catalysed by L-rhamnose isomerase / sugar isomerase: rhaI (H9L22_10140).
- D-Xylose <=> D-Xylulose (R01432, EC 5.3.1.5). Catalysed by xylose isomerase: H9L22_15135.
- Xylitol => D-Xylose. Xylitol + Oxygen <=> D-Xylose + Hydrogen peroxide (R07152, EC 1.1.3.41). Catalysed by alditol oxidase: H9L22_06490.
- D-Arabinose <=> D-Ribulose (R01577, EC 5.3.1.3). Catalysed by L-fucose/D-arabinose isomerase: H9L22_11870.
- D-Ribulose <=> D-Ribulose 5-phosphate. ATP + D-Ribulose <=> ADP + D-Ribulose 5-phosphate (R01526, EC 2.7.1.16). Catalysed by L-ribulokinase: H9L22_05300, H9L22_14155.
- L-Arabinose <=> L-Ribulose (R01761, EC 5.3.1.4). Catalysed by L-arabinose isomerase: araA (H9L22_06655).
- L-Ribulose <=> L-Ribulose 5-phosphate. ATP + L-Ribulose <=> ADP + L-Ribulose 5-phosphate (R02439, EC 2.7.1.16). Catalysed by L-ribulokinase: H9L22_05300, H9L22_14155.
- L-Ribulose 5-phosphate <=> D-Xylulose 5-phosphate (R05850, EC 5.1.3.4). Catalysed by L-ribulose-5-phosphate 4-epimerase: H9L22_06660.

This pathway is Pentose and glucuronate interconversions - Tessaracoccus defluvii.
KEGG pathway tdf00040
Class: Metabolism > Carbohydrate metabolism

[Modules complete in this genome]
- Glucuronate degradation, glucuronate => pyruvate + glyceraldehyde-3P (M00061)
